UDP-alpha-D-glucuronate biosynthesis in Chroogloeocystis siderophila 5.2 s.c.1

Class: Nucleotide-sugar biosynthesis. Proteins placed by automatic annotation (unreviewed entries).

Sub-pathway: UDP-alpha-D-glucuronate from UDP-alpha-D-glucose
Step 1 of 1: UDP-glucose 6-dehydrogenase (EC 1.1.1.22). Genes: NIES1031_21970 (A0A1U7HCU5)
  UDP-alpha-D-glucose + 2 NAD(+) + H2O = UDP-alpha-D-glucuronate + 2 NADH + 3 H(+) [RHEA:23596]
